Pathway: Fluorobenzoate degradation - Klebsiella pasteurii
KEGG pathway kpas00364
Organism: Klebsiella pasteurii (Prokaryotes > Bacteria > Enterobacteria > Klebsiella)
The steps and any description are KEGG's general ones. This genome's genes are matched to them by orthology.
Class: Metabolism > Xenobiotics biodegradation and metabolism

Reactions
- Bromoxynil => 3,5-Dibromo-4-hydroxybenzamide. Bromoxynil + H2O <=> 3,5-Dibromo-4-hydroxybenzamide (R07780, EC 4.2.1.84). Catalysed by nitrile hydratase subunit alpha: nthA (LUW96_21040); nitrile hydratase subunit beta: nthB (LUW96_21035).
- 5-Fluoromuconolactone => 2-Maleylacetate. 5-Fluoromuconolactone + H2O <=> 2-Maleylacetate + Hydrofluoric acid (R08120, EC 3.1.1.45). Catalysed by carboxymethylenebutenolidase: LUW96_02805, LUW96_07770.
- 4-Fluoromuconolactone => 2-Maleylacetate. 4-Fluoromuconolactone + H2O <=> 2-Maleylacetate + Hydrofluoric acid (R08121, EC 3.1.1.45). Catalysed by carboxymethylenebutenolidase: LUW96_02805, LUW96_07770.
